521392.9 (emmamglass/ProbioticsAndWomensHealth): Tryptophan metabolism
Organism: Helcobacillus massiliensis
7 reactions and 13 genes.
The model file names no subsystems; reactions are grouped by the subsystem or pathway that their identifiers have in BiGG, VMH, KEGG or MetaCyc, so a group may be only a fragment of its pathway.
Gene identifiers with a prefix, such as vei:Veis_0353, appear to be sequence matches in KEGG and can belong to other species.

1. Indole Acetamide Hydrolase (rxn38702_c), EC 3.5.1.4
   Indole-3-acetamide + H2O => Indoleacetate + NH3  (cytosol)
   Genes: vei:Veis_0353 or agg:C1N71_10140 or lagg:B0E33_10030

2. Indole-3-acetaldehyde:NAD+ oxidoreductase (rxn31901_c), EC 1.2.1.3
   Indoleacetaldehyde + H2O + NAD <=> NADH + 2 H+ + Indoleacetate  (cytosol)
   Genes: bme:BMEII0141 or cgd:CR3_4330 or bsau:DWV08_15500

3. 5-Hydroxyindoleacetaldehyde:NAD+ oxidoreductase (rxn33432_c), EC 1.2.1.3
   5-Hydroxyindoleacetaldehyde + H2O + NAD <=> 5-Hydroxyindoleacetate + NADH + 2 H+  (cytosol)
   Genes: bme:BMEII0141 or cgd:CR3_4330 or bsau:DWV08_15500

4. 2-Aminomuconate Aminohydrolase (rxn02743_c), EC 3.5.99.5
   o-Aminomuconate + H2O => 4-Oxalocrotonate + NH3  (cytosol)
   Genes: sufl:FIL70_14010 or agy:ATC03_02575

5. Hydorogen-peroxide:hydrogen-peroxide oxidoreductase (rxn11962_c), EC 1.11.1.21, 1.11.1.6
   2 3-Hydroxyanthranilate + 4 O2 => 2 O2- + Cinnavalininate + 2 H2O2 + 2 H+  (cytosol)
   Genes: scya:EJ357_38980 or dva:DAD186_18010 or rsa:RSal33209_0845

6. Acetyl-CoA:aralkylamine N-acetyltransferase (rxn02084_c), EC 2.3.1.87
   Serotonin + Acetyl-CoA => N-Acetylserotonin + CoA + H+  (cytosol)
   Genes: mcj:MCON_0828

7. 2-Oxoadipate Dehydrogenase Complex (rxn33618_c), EC 1.2.4.2, 1.8.1.4, 2.3.1.61
   NAD + CoA + 2-Oxoadipate <=> NADH + CO2 + Glutaryl-CoA  (cytosol)
   Genes: bfa:Bfae_19420

Genes: vei:Veis_0353, agg:C1N71_10140, lagg:B0E33_10030, bme:BMEII0141, cgd:CR3_4330, bsau:DWV08_15500, sufl:FIL70_14010, agy:ATC03_02575, scya:EJ357_38980, dva:DAD186_18010, rsa:RSal33209_0845, mcj:MCON_0828, bfa:Bfae_19420